A KEGG organism pathway
Organism: Petaurus breviceps papuanus (sugar glider) (Eukaryotes > Animals > Mammals > other Metatheria)
The steps and any description are KEGG's general ones. This genome's genes are matched to them by orthology.

[Genes]
* LIPA (138172144): lysosomal acid lipase/cholesteryl ester hydrolase [K01052; EC 3.1.1.13]
* PPT1 (138146272): palmitoyl-protein thioesterase [K01074; EC 3.1.2.22]
* PPT2 (138150014): palmitoyl-protein thioesterase [K01074; EC 3.1.2.22]
* NAGPA (138162728): N-acetylglucosamine-1-phosphodiester alpha-N-acetylglucosaminidase [K01125; EC 3.1.4.45]
* GALNS (138159313): N-acetylgalactosamine-6-sulfatase [K01132; EC 3.1.6.4]
* ARSA (138173042): arylsulfatase A [K01134; EC 3.1.6.8]
* ARSB (138167429): arylsulfatase B [K01135; EC 3.1.6.12]
* IDS (138143062): iduronate 2-sulfatase [K01136; EC 3.1.6.13]
* GNS (138155558): N-acetylglucosamine-6-sulfatase [K01137; EC 3.1.6.14]
* DNASE2 (138157411): deoxyribonuclease II [K01158; EC 3.1.22.1]
* DNASE2B (138166098): deoxyribonuclease II [K01158; EC 3.1.22.1]
* NEU1 (138149981): sialidase-1 [K01186; EC 3.2.1.18]
* GLA (138143939): alpha-galactosidase [K01189; EC 3.2.1.22]
* 138151387: alpha-galactosidase [K01189; EC 3.2.1.22]
* MANBA (138169282): beta-mannosidase [K01192; EC 3.2.1.25]
* GUSB (138162413): beta-glucuronidase [K01195; EC 3.2.1.31]
* 138160426: hyaluronidase-1-like [K01197; EC 3.2.1.35]
* 138167061: hyaluronidase-1-like [K01197; EC 3.2.1.35]
* HYAL3 (138167062): hyaluronidase-3 [K01197; EC 3.2.1.35]
* GBA1 (138153811): glucosylceramidase [K01201; EC 3.2.1.45]
* GALC (138164488): galactosylceramidase [K01202; EC 3.2.1.46]
* NAGA (138156593): alpha-N-acetylgalactosaminidase [K01204; EC 3.2.1.49]
* NAGLU (138145957): alpha-N-acetylglucosaminidase [K01205; EC 3.2.1.50]
* 138145961: alpha-N-acetylglucosaminidase [K01205; EC 3.2.1.50]
* 138154342: tissue alpha-L-fucosidase-like isoform X1 [K01206; EC 3.2.1.51]
* IDUA (138148819): L-iduronidase [K01217; EC 3.2.1.76]
* CTSC (138148352): cathepsin C [K01275; EC 3.4.14.1]
* TPP1 (138176924): tripeptidyl-peptidase I [K01279; EC 3.4.14.9]
* CTSB (138176473): cathepsin B [K01363; EC 3.4.22.1]
* CTSH (138169310): cathepsin H [K01366; EC 3.4.22.16]
* CTSS (138176498): cathepsin S [K01368; EC 3.4.22.27]
* LGMN (138159730): legumain [K01369; EC 3.4.22.34]
* 138164730: legumain [K01369; EC 3.4.22.34]
* CTSK (138162690): cathepsin K [K01371; EC 3.4.22.38]
* CTSF (138144896): cathepsin F [K01373; EC 3.4.22.41]
* 138161000: cathepsin V [K01375; EC 3.4.22.43]
* CTSD (138144109): cathepsin D [K01379; EC 3.4.23.5]
* CTSE (138151184): cathepsin E [K01382; EC 3.4.23.34]
* 138146844: N4-(beta-N-acetylglucosaminyl)-L-asparaginase [K01444; EC 3.5.1.26]
* AGA (138167648): N4-(beta-N-acetylglucosaminyl)-L-asparaginase [K01444; EC 3.5.1.26]
* SGSH (138152390): N-sulfoglucosamine sulfohydrolase [K01565; EC 3.10.1.1]
* ATP6V1H (138170544): V-type H+-transporting ATPase subunit H [K02144]
* ATP6V1A (138147416): V-type H+-transporting ATPase subunit A [K02145; EC 7.1.2.2]
* ATP6V0D1 (138159421): V-type H+-transporting ATPase subunit d [K02146]
* ATP6V0D2 (138173570): V-type H+-transporting ATPase subunit d [K02146]
* ATP6V1B1 (138144852): V-type H+-transporting ATPase subunit B [K02147]
* ATP6V1B2 (138152063): V-type H+-transporting ATPase subunit B [K02147]
* ATP6V1C2 (138149230): V-type H+-transporting ATPase subunit C [K02148]
* ATP6V1C1 (138155904): V-type H+-transporting ATPase subunit C [K02148]
* 138154543: V-type H+-transporting ATPase subunit D [K02149]
* ATP6V1D (138157006): V-type H+-transporting ATPase subunit D [K02149]
* ATP6V1E1 (138165909): V-type H+-transporting ATPase subunit E [K02150]
* ATP6V1F (138160575): V-type H+-transporting ATPase subunit F [K02151]
* ATP6V1G2 (138149970): V-type H+-transporting ATPase subunit G [K02152]
* ATP6V1G1 (138150408): V-type H+-transporting ATPase subunit G [K02152]
* ATP6V1G3 (138151051): V-type H+-transporting ATPase subunit G [K02152]
* ATP6V0E2 (138157672): V-type H+-transporting ATPase subunit e [K02153]
* ATP6V0E1 (138172638): V-type H+-transporting ATPase subunit e [K02153]
* TCIRG1 (138144934): V-type H+-transporting ATPase subunit a [K02154]
* ATP6V0A1 (138145969): V-type H+-transporting ATPase subunit a [K02154]
* ATP6V0A2 (138156201): V-type H+-transporting ATPase subunit a [K02154]
* ATP6V0A4 (138160647): V-type H+-transporting ATPase subunit a [K02154]
* 138153572: V-type proton ATPase 16 kDa proteolipid subunit c-like [K02155]
* ATP6AP1 (138142678): V-type H+-transporting ATPase S1 subunit [K03662]
* LAMTOR3 (138165778): ragulator complex protein LAMTOR3 [K04370]
* CLTA (138158907): clathrin light chain A [K04644]
* CLTB (138153515): clathrin light chain B [K04645]
* CLTC (138153795): clathrin heavy chain [K04646]
* CLTCL1 (138171371): clathrin heavy chain [K04646]
* MCOLN1 (138164691): mucolipin 1 [K04992]
* MCOLN2 (138166170): mucolipin 2 [K04993]
* CLCN7 (138144335): chloride channel 7 [K05016]
* TLR3 (138167078): toll-like receptor 3 [K05401]
* TLR7 (138142061): toll-like receptor 7 [K05404]
* ABCA2 (138176705): ATP-binding cassette, subfamily A (ABC1), member 2 [K05642]
* ABCA5 (138152590): ATP-binding cassette, subfamily A (ABC1), member 5 [K05648]
* PLA2G15 (138159383): lysophospholipase III [K06129; EC 3.1.1.5]
* CD63 (138154200): CD63 antigen [K06497]
* CD68 (138173975): CD68 antigen [K06501]
* LAMP1 (138165757): lysosomal-associated membrane protein 1/2 [K06528]
* LAMP2 (138172405): lysosomal-associated membrane protein 1/2 [K06528]
* CD164 (138152975): CD164 antigen [K06546]
* LAMP3 (138174444): lysosomal-associated membrane protein 3 [K06562]
* IGF2R (138147792): insulin-like growth factor 2 receptor [K06564]
* MTOR (138154328): (RefSeq) serine\/threonine-protein kinase mTOR [K07203; EC 2.7.11.1]
* RPTOR (138142955): regulatory associated protein of mTOR [K07204]
* RAB7A (138157982): Ras-related protein Rab-7A [K07897; EC 3.6.5.2]
* ARL8A (138151089): ADP-ribosylation factor-like protein 8 [K07955]
* ARL8B (138158100): ADP-ribosylation factor-like protein 8 [K07955]
* SLC2A6 (138147071): MFS transporter, SP family, solute carrier family 2 (facilitated glucose transporter), member 6 [K08144]
* GNPTAB (138166742): UDP-N-acetylglucosamine-lysosomal-enzyme [K08239; EC 2.7.8.17]
* MLST8 (138142123): target of rapamycin complex subunit LST8 [K08266]
* BLOC1S4 (138166533): biogenesis of lysosome-related organelles complex 1 subunit 4 [K08366]
* STX17 (138175451): syntaxin 17 [K08491]
* SNAP29 (138171411): synaptosomal-associated protein 29 [K08509]
* VAMP8 (138171555): vesicle-associated membrane protein 8 [K08512]
* VAMP7 (138142651): vesicle-associated membrane protein 7 [K08515]
* 138169506: vesicle-associated membrane protein 7 [K08515]
* NAPSA (138170833): napsin-A [K08565; EC 3.4.23.-]
* CTSZ (138149461): cathepsin X [K08568; EC 3.4.18.1]
* CTSW (138144870): cathepsin W [K08569; EC 3.4.22.-]
* TFE3 (138177171): transcription factor E3 [K09105]
* MITF (138158132): microphthalmia-associated transcription factor [K09455]
* GNPTG (138177585): N-acetylglucosamine-1-phosphate transferase, gamma subunit [K10087]
* M6PR (138175641): cation-dependent mannose-6-phosphate receptor [K10089]
* TLR9 (138167021): toll-like receptor 9 [K10161]
* TLR8 (138142060): toll-like receptor 8 [K10170]
* 138146447: heparan-alpha-glucosaminide N-acetyltransferase [K10532; EC 2.3.1.78]
* HGSNAT (138152071): heparan-alpha-glucosaminide N-acetyltransferase [K10532; EC 2.3.1.78]
* TELO2 (138177672): telomere length regulation protein [K11137]
* AP2A1 (138173398): AP-2 complex subunit alpha [K11824]
* AP2A2 (138176955): AP-2 complex subunit alpha [K11824]
* AP2B1 (138162611): AP-2 complex subunit beta-1 [K11825]
* AP2M1 (138162289): AP-2 complex subunit mu-1 [K11826]
* AP2S1 (138161980): AP-2 complex subunit sigma-1 [K11827]
* SLC17A5 (138145375): MFS transporter, ACS family, solute carrier family 17 (sodium-dependent inorganic phosphate cotransporter), member 5 [K12301]
* ENTPD4 (138145167): ectonucleoside triphosphate diphosphohydrolase 4 [K12305; EC 3.6.1.6]
* MFSD8 (138163719): MFS transporter, DHA1 family, ceroid-lipofuscinosis neuronal protein 7 [K12307]
* GLB1 (138159857): beta-galactosidase [K12309; EC 3.2.1.23]
* CTBS (138166174): di-N-acetylchitobiase [K12310; EC 3.2.1.-]
* MAN2B1 (138157431): lysosomal alpha-mannosidase [K12311; EC 3.2.1.24]
* 138157537: lysosomal alpha-mannosidase [K12311; EC 3.2.1.24]
* GAA (138152384): lysosomal alpha-glucosidase [K12316; EC 3.2.1.20]
* 138158996: lysosomal alpha-glucosidase [K12316; EC 3.2.1.20]
* SLC11A1 (138151634): natural resistance-associated macrophage protein 1 [K12347]
* ASAH1 (138174619): acid ceramidase [K12348; EC 3.5.1.23]
* SMPD1 (138176920): sphingomyelin phosphodiesterase [K12350; EC 3.1.4.12]
* CLN6 (138169089): ceroid-lipofuscinosis neuronal protein 6 [K12359]
* CLN8 (138144102): ceroid-lipofuscinosis neuronal protein 8 [K12360]
* HEXA (138145607): hexosaminidase [K12373; EC 3.2.1.52]
* HEXB (138158758): hexosaminidase [K12373; EC 3.2.1.52]
* PSAP (138148441): saposin [K12382]
* 138148442: saposin [K12382]
* GM2A (138172755): ganglioside GM2 activator [K12383]
* SCARB2 (138164388): lysosome membrane protein 2 [K12384]
* CTNS (138157904): cystinosin [K12386]
* LAPTM5 (138154559): lysosomal-associated transmembrane protein [K12387]
* LAPTM4B (138160085): lysosomal-associated transmembrane protein [K12387]
* LAPTM4A (138173076): lysosomal-associated transmembrane protein [K12387]
* SORT1 (138162909): sortilin [K12388]
* CLN3 (138142781): battenin [K12389]
* CLN5 (138145175): ceroid-lipofuscinosis neuronal protein 5 [K12390]
* AP1G1 (138160877): AP-1 complex subunit gamma-1 [K12391]
* AP1G2 (138168904): AP-1 complex subunit gamma-1 [K12391]
* AP1B1 (138156424): AP-1 complex subunit beta-1 [K12392]
* AP1M2 (138157473): AP-1 complex subunit mu [K12393]
* AP1M1 (138172361): AP-1 complex subunit mu [K12393]
* AP1S1 (138142211): AP-1 complex subunit sigma 1/2 [K12394]
* AP1S2 (138171220): AP-1 complex subunit sigma 1/2 [K12394]
* 138147445: AP-1 complex subunit sigma-3 [K12395]
* AP1S3 (138174332): AP-1 complex subunit sigma-3 [K12395]
* AP3D1 (138150078): AP-3 complex subunit delta [K12396]
* AP3B2 (138145596): AP-3 complex subunit beta [K12397]
* AP3B1 (138167425): AP-3 complex subunit beta [K12397]
* AP3S1 (138161072): AP-3 complex subunit sigma [K12399]
* AP3S2 (138169284): AP-3 complex subunit sigma [K12399]
* AP4E1 (138168988): AP-4 complex subunit epsilon-1 [K12400]
* AP4B1 (138162838): AP-4 complex subunit beta-1 [K12401]
* AP4M1 (138142242): AP-4 complex subunit mu-1 [K12402]
* AP4S1 (138175520): AP-4 complex subunit sigma-1 [K12403]
* GGA3 (138152525): ADP-ribosylation factor-binding protein GGA [K12404]
* GGA1 (138156653): ADP-ribosylation factor-binding protein GGA [K12404]
* GGA2 (138162227): ADP-ribosylation factor-binding protein GGA [K12404]
* CTSA (138141846): cathepsin A (carboxypeptidase C) [K13289; EC 3.4.16.5]
* 138160764: cathepsin A (carboxypeptidase C) [K13289; EC 3.4.16.5]
* NPC2 (138164411): Niemann-Pick C2 protein [K13443]
* TPCN2 (138144945): two pore calcium channel protein 2 [K14077]
* ACP5 (138157436): tartrate-resistant acid phosphatase type 5 [K14379; EC 3.1.3.2]
* ACP2 (138163893): lysosomal acid phosphatase [K14410; EC 3.1.3.2]
* 138158039: solute carrier family 15 (peptide/histidine transporter), member 3/4 [K14638]
* 138162573: solute carrier family 15 (peptide/histidine transporter), member 3/4 [K14638]
* SLC15A3 (138177382): solute carrier family 15 (peptide/histidine transporter), member 3/4 [K14638]
* SLC38A9 (138167524): solute carrier family 38 (sodium-coupled neutral amino acid transporter), member 9 [K14995]
* SLC29A1 (138144540): solute carrier family 29 (equilibrative nucleoside transporter), member 1/2/3 [K15014]
* SLC29A2 (138144890): solute carrier family 29 (equilibrative nucleoside transporter), member 1/2/3 [K15014]
* SLC29A3 (138148446): solute carrier family 29 (equilibrative nucleoside transporter), member 1/2/3 [K15014]
* AKT1S1 (138173324): proline-rich AKT1 substrate 1 [K16184]
* 138141650: Ras-related GTP-binding protein A/B [K16185]
* RRAGD (138143852): Ras-related GTP-binding protein C/D [K16186]
* RRAGC (138146244): Ras-related GTP-binding protein C/D [K16186]
* 138151172: biogenesis of lysosome-related organelles complex 1 subunit 2-like [K16750]
* 138161119: biogenesis of lysosome-related organelles complex 1 subunit 2-like [K16750]
* TPCN1 (138156326): two pore calcium channel protein 1 [K16896]
* VPS26A (138148655): vacuolar protein sorting-associated protein 26A/B [K18466]
* VPS26B (138155072): vacuolar protein sorting-associated protein 26A/B [K18466]
* VPS29 (138156214): vacuolar protein sorting-associated protein 29 [K18467]
* VPS35 (138157096): vacuolar protein sorting-associated protein 35 [K18468]
* AP5B1 (138144858): AP-5 complex subunit beta-1 [K19022]
* AP5Z1 (138158655): AP-5 complex subunit zeta-1 [K19025]
* SPG11 (138175479): spatacsin [K19026]
* ZFYVE26 (138153571): zinc finger FYVE domain-containing protein 26 [K19027]
* LITAF (138159596): lipopolysaccharide-induced tumor necrosis factor-alpha factor [K19363]
* VPS13C (138169169): vacuolar protein sorting-associated protein 13A/C [K19525]
* VPS13A (138175191): vacuolar protein sorting-associated protein 13A/C [K19525]
* SNAPIN (138153710): SNARE-associated protein Snapin [K20002]
* OSBPL2 (138149485): oxysterol-binding protein-related protein 1/2 [K20174]
* OSBPL1A (138170461): oxysterol-binding protein-related protein 1/2 [K20174]
* VPS11 (138145041): vacuolar protein sorting-associated protein 11 [K20179]
* VPS16 (138149243): vacuolar protein sorting-associated protein 16 [K20180]
* VPS18 (138175405): vacuolar protein sorting-associated protein 18 [K20181]
* VPS33A (138156352): vacuolar protein sorting-associated protein 33A [K20182]
* VPS39 (138175435): Vam6/Vps39-like protein vacuolar protein sorting-associated protein 39 [K20183]
* VPS41 (138158254): vacuolar protein sorting-associated protein 41 [K20184]
* BLOC1S1 (138154206): biogenesis of lysosome-related organelles complex 1 subunit 1 [K20185]
* BLOC1S6 (138175495): biogenesis of lysosome-related organelles complex 1 subunit 6 [K20188]
* DTNBP1 (138164558): dysbindin [K20189]
* LAMTOR1 (138143449): ragulator complex protein LAMTOR1 [K20397]
* LAMTOR2 (138177348): ragulator complex protein LAMTOR2 [K20398]
* DEPTOR (138155901): DEP domain-containing mTOR-interacting protein [K20402]
* TTI1 (138142493): TELO2-interacting protein 1 [K20403]
* OSBP (138177077): oxysterol-binding protein 1 [K20456]
* OSBPL7 (138143113): oxysterol-binding protein-related protein 3/6/7 [K20463]
* OSBPL6 (138146541): oxysterol-binding protein-related protein 3/6/7 [K20463]
* OSBPL3 (138161780): oxysterol-binding protein-related protein 3/6/7 [K20463]
* OSBPL5 (138144961): oxysterol-binding protein-related protein 5 [K20464]
* KXD1 (138144941): KxDL motif-containing protein 1 [K20818]
* 138151327: KxDL motif-containing protein 1 [K20818]
* BORCS5 (138171943): BLOC-1 related complex subunit 5 [K20819]
* BORCS6 (138173999): BLOC-1 related complex subunit 6 [K20820]
* BORCS7 (138169422): BLOC-1 related complex subunit 7 [K20821]
* BORCS8 (138160276): BLOC-1 related complex subunit 8 [K20822]
* SLC11A2 (138164633): natural resistance-associated macrophage protein 2 [K21398]
* FIG4 (138152964): phosphatidylinositol 3,5-bisphosphate 5-phosphatase [K22913; EC 3.1.3.-]
* PLEKHM1 (138152425): pleckstrin homology domain-containing family M member 1 [K23282]
* OSTM1 (138152984): osteopetrosis-associated transmembrane protein 1 (chloride channel 7 beta subunit) [K23863]
* DMXL1 (138161062): rabconnectin-3a [K24155]
* DMXL2 (138168993): rabconnectin-3a [K24155]
* ROGDI (138162455): protein rogdi [K24628]
* TMEM175 (138149467): TMEM175 potassium channel family protein [K24915]
* NCOA7 (138153355): nuclear receptor coactivator 7 [K25442]
* GPR155 (138146509): lysosomal cholesterol signaling protein [K28455]

This pathway is Lysosome - Petaurus breviceps papuanus (sugar glider).
KEGG pathway pbrv04142
Class: Cellular Processes > Transport and catabolism
